Methylglyoxal Metabolism in Crenobacter luteus CN10
Subsystem of EMBL GEMs Crenobacter luteus CN10, a genome-scale metabolic model of Crenobacter luteus CN10. It holds 4 reactions and 5 genes.
The model file names no subsystems; reactions are grouped by the subsystem or pathway that their identifiers have in BiGG, VMH, KEGG or MetaCyc, so a group may be only a fragment of its pathway.

1. Methylglyoxal synthase, EC 4.2.3.3
   Dihydroxyacetone phosphate → Methylglyoxal + Phosphate  (cytosol)
   Genes: WP_066609506.1 (can also be spontaneous)

2. Aldose reductase (methylglyoxal), EC 1.1.1.-
   H+ + Methylglyoxal + NADPH → Acetol + NADP+  (cytosol)
   Genes: WP_066609424.1

3. Lactoylglutathione lyase, EC 4.4.1.5
   Reduced glutathione + Methylglyoxal → (R)-S-Lactoylglutathione  (cytosol)
   Genes: WP_082824176.1

4. Hydroxyacylglutathione hydrolase, EC 3.1.2.6
   H2O + (R)-S-Lactoylglutathione → Reduced glutathione + H+ + D-Lactate  (cytosol)
   Genes: WP_066611098.1 or WP_066614704.1